Polypeptide chain elongation in Agromyces tardus

Class: Protein biosynthesis. Proteins placed by automatic annotation (unreviewed entries).

Other members. Genes: efp (EDM22_16985, A0A3M8A1Z8)
